AMP biosynthesis via salvage pathway in Meira miltonrushii

Class: Purine metabolism. Proteins placed by automatic annotation (unreviewed entries).

Sub-pathway: AMP from adenine
Step 1 of 1: adenine phosphoribosyltransferase (EC 2.4.2.7). Genes: FA14DRAFT_161320 (A0A316V7M3)
  AMP + diphosphate = 5-phospho-alpha-D-ribose 1-diphosphate + adenine [RHEA:16609]

Sub-pathway: AMP from adenosine
Step 1 of 1: adenosine kinase (EC 2.7.1.20). Genes: FA14DRAFT_162355 (A0A316V3G6)
  adenosine + ATP = AMP + ADP + H(+) [RHEA:20824]
